A KEGG organism pathway
Organism: Mucilaginibacter sp. cycad4 (Prokaryotes > Bacteria > Bacteroidota > Mucilaginibacter)
The steps and any description are KEGG's general ones. This genome's genes are matched to them by orthology.

Reactions
- Benzyl alcohol => Benzaldehyde. Benzyl alcohol + NAD+ <=> Benzaldehyde + NADH + H+ (R01763, EC 1.1.1.90). Catalysed by aryl-alcohol dehydrogenase: SNE26_24205.
- 3-Chloro-2-methyldienelactone => 3-Chloro-2-methylmaleylacetate. 3-Chloro-2-methyldienelactone + H2O <=> 3-Chloro-2-methylmaleylacetate (R09220, EC 3.1.1.45). Catalysed by carboxymethylenebutenolidase: SNE26_17330, SNE26_25070.
- 2-Chloro-5-methyl-cis-dienelactone => 2-Chloro-5-methylmaleylacetate. 2-Chloro-5-methyl-cis-dienelactone + H2O <=> 2-Chloro-5-methylmaleylacetate (R09222, EC 3.1.1.45). Catalysed by carboxymethylenebutenolidase: SNE26_17330, SNE26_25070.

This pathway is Toluene degradation - Mucilaginibacter sp. cycad4.
KEGG pathway muy00623
Class: Metabolism > Xenobiotics biodegradation and metabolism
